L-lysine biosynthesis via DAP pathway in Paenibacillus amylolyticus

Class: Amino-acid biosynthesis. Proteins placed by automatic annotation (unreviewed entries).

Sub-pathway: (S)-tetrahydrodipicolinate from L-aspartate
Step 1 of 4: aspartate kinase (EC 2.7.2.4). Genes: EC604_00430 (A0A5M9WJE8), dapG (EC604_12590, A0A5M9WSS9)
  L-aspartate + ATP = 4-phospho-L-aspartate + ADP [RHEA:23776]
Step 3 of 4: 4-hydroxy-tetrahydrodipicolinate synthase (EC 4.3.3.7). Genes: dapA (EC604_07665, A0A5M9WQ73), dapA (EC604_12595, A0A5M9WSR3)
  L-aspartate 4-semialdehyde + pyruvate = (2S,4S)-4-hydroxy-2,3,4,5-tetrahydrodipicolinate + H2O + H(+) [RHEA:34171]
Step 4 of 4: 4-hydroxy-tetrahydrodipicolinate reductase (EC 1.17.1.8). Genes: dapB (EC604_21005, A0A5M9WXH9)
  (S)-2,3,4,5-tetrahydrodipicolinate + NAD(+) + H2O = (2S,4S)-4-hydroxy-2,3,4,5-tetrahydrodipicolinate + NADH + H(+) [RHEA:35323]
  (S)-2,3,4,5-tetrahydrodipicolinate + NADP(+) + H2O = (2S,4S)-4-hydroxy-2,3,4,5-tetrahydrodipicolinate + NADPH + H(+) [RHEA:35331]

Sub-pathway: DL-2,6-diaminopimelate from (S)-tetrahydrodipicolinate
Step 1 of 1: diaminopimelate dehydrogenase (EC 1.4.1.16). Genes: EC604_03460 (A0A5M9WMU7)
  meso-2,6-diaminopimelate + NADP(+) + H2O = (S)-2-amino-6-oxoheptanedioate + NH4(+) + NADPH + H(+) [RHEA:13561]

Sub-pathway: DL-2,6-diaminopimelate from LL-2,6-diaminopimelate
Step 1 of 1: diaminopimelate epimerase (EC 5.1.1.7). Genes: dapF (EC604_01045, A0A5M9WJW6)
  (2S,6S)-2,6-diaminopimelate = meso-2,6-diaminopimelate [RHEA:15393]

Sub-pathway: L-lysine from DL-2,6-diaminopimelate
Step 1 of 1: diaminopimelate decarboxylase (EC 4.1.1.20). Genes: lysA (EC604_00110, A0A5M9WJ65)
  meso-2,6-diaminopimelate + H(+) = L-lysine + CO2 [RHEA:15101]
